Protoporphyrin-IX biosynthesis in Nannocystis exedens

Class: Porphyrin-containing compound metabolism. Proteins placed by automatic annotation (unreviewed entries).

Sub-pathway: 5-aminolevulinate from L-glutamyl-tRNA(Glu)
Step 1 of 2: glutamyl-tRNA reductase (EC 1.2.1.70). Genes: hemA (SAMN02745121_03736, A0A1I1ZBI7)
  (S)-4-amino-5-oxopentanoate + tRNA(Glu) + NADP(+) = L-glutamyl-tRNA(Glu) + NADPH + H(+) [RHEA:12344]
Step 2 of 2: glutamate-1-semialdehyde 2,1-aminomutase (EC 5.4.3.8). Genes: hemL (SAMN02745121_01002, A0A1I1U5V7)
  (S)-4-amino-5-oxopentanoate = 5-aminolevulinate [RHEA:14265]

Sub-pathway: coproporphyrinogen-III from 5-aminolevulinate
Step 1 of 4: porphobilinogen synthase (EC 4.2.1.24). Genes: SAMN02745121_01696 (A0A1I1VR71)
  2 5-aminolevulinate = porphobilinogen + 2 H2O + H(+) [RHEA:24064]
Step 2 of 4: hydroxymethylbilane synthase (EC 2.5.1.61). Genes: hemC (SAMN02745121_03735, A0A1I1ZB00)
  4 porphobilinogen + H2O = hydroxymethylbilane + 4 NH4(+) [RHEA:13185]
Step 4 of 4: uroporphyrinogen decarboxylase (EC 4.1.1.37). Genes: hemE (SAMN02745121_05474, A0A1I2D9I6)
  uroporphyrinogen III + 4 H(+) = coproporphyrinogen III + 4 CO2 [RHEA:19865]

Sub-pathway: protoporphyrin-IX from protoporphyrinogen-IX
Step 1 of 1. Genes: SAMN02745121_02485 (A0A1I1WRS5)
  protoporphyrinogen IX + 3 A = protoporphyrin IX + 3 AH2 [RHEA:62000]
